Pathway: DNA replication - Streptomyces liliifuscus
KEGG pathway slf03030
Organism: Streptomyces liliifuscus (Prokaryotes > Bacteria > Actinomycetota > Streptomyces)
Derived from the reference map by orthology, which does not show that the pathway is active here.
Class: Genetic Information Processing > Replication and repair

A complex network of interacting proteins and enzymes is required for DNA replication. Generally, DNA replication follows a multistep enzymatic pathway. At the DNA replication fork, a DNA helicase (DnaB or MCM complex) precedes the DNA synthetic machinery and unwinds the duplex parental DNA in cooperation with the SSB or RPA. On the leading strand, replication occurs continuously in a 5 to 3 direction, whereas on the lagging strand, DNA replication occurs discontinuously by synthesis and joining of short Okazaki fragments. In prokaryotes, the leading strand replication apparatus consists of a DNA polymerase (pol III core), a sliding clamp (beta), and a clamp loader (gamma delta complex). The DNA primase (DnaG) is needed to form RNA primers. Normally, during replication of the lagging-strand DNA template, an RNA primer is removed either by an RNase H or by the 5 to 3 exonuclease activity of DNA pol I, and the DNA ligase joins the Okazaki fragments. In eukaryotes, three DNA polymerases (alpha, delta, and epsilon) have been identified. DNA primase forms a permanent complex with DNA polymerase alpha. PCNA and RFC function as a clamp and a clamp loader. FEN 1 and RNase H1 remove the RNA from the Okazaki fragments and DNA ligase I joins the DNA.

## Genes
- JEQ17_48645: 3'-5' exonuclease [K02342; EC 2.7.7.7]
- JEQ17_11990: 3'-5' exonuclease [K02342; EC 2.7.7.7]
- JEQ17_35845: DEDDh family exonuclease [K02342; EC 2.7.7.7]
- JEQ17_38070: 3'-5' exonuclease [K02342; EC 2.7.7.7]
- dnaE (JEQ17_34155): DNA polymerase III subunit alpha [K02337; EC 2.7.7.7]
- JEQ17_22295: DNA polymerase III subunit gamma and tau [K02343; EC 2.7.7.7]
- JEQ17_25790: DNA polymerase III subunit delta' [K02341; EC 2.7.7.7]
- holA (JEQ17_31025): DNA polymerase III subunit delta [K02340; EC 2.7.7.7]
- dnaN (JEQ17_23495): DNA polymerase III subunit beta [K02338; EC 2.7.7.7]
- JEQ17_40830: replicative DNA helicase [K02314; EC 5.6.2.3]
- dnaB (JEQ17_23330): replicative DNA helicase [K02314; EC 5.6.2.3]
- JEQ17_31620: DNA primase [K02316; EC 2.7.7.101]
- JEQ17_23350: single-stranded DNA-binding protein [K03111]
- JEQ17_27170: single-stranded DNA-binding protein [K03111]
- JEQ17_30275: single-stranded DNA-binding protein [K03111]
- JEQ17_06180: ribonuclease HI [K03469; EC 3.1.26.4]
- JEQ17_32570: bifunctional RNase H/acid phosphatase [K22316; EC 3.1.26.4, 3.1.3.73]
- JEQ17_13435: ribonuclease HII [K03470; EC 3.1.26.4]
- polA (JEQ17_34570): DNA polymerase I [K02335; EC 2.7.7.7]
- ligA (JEQ17_45985): NAD-dependent DNA ligase LigA [K01972; EC 6.5.1.2]
- ligA (JEQ17_15050): NAD-dependent DNA ligase LigA [K01972; EC 6.5.1.2]
